Pyruvate metabolism in Haemophilus pittmaniae NCTC13334
Subsystem of AGORA2 Haemophilus pittmaniae NCTC13334, a genome-scale metabolic model of Haemophilus pittmaniae NCTC13334, version 2.01. It holds 16 reactions and 18 genes.
Reactions are grouped by the subsystem they have in other AGORA2 strains.

1. acetaldehyde dehydrogenase (acetylating) (ACALD), EC 1.2.1.10
   Acetaldehyde + Coenzyme A + Nicotinamide adenine dinucleotide <=> Acetyl-CoA + proton + Nicotinamide adenine dinucleotide - reduced  (cytoplasm)
   Genes: CKV74_RS06260

2. Acetyl-CoA:carbon-dioxide ligase (ADP-forming) (ACCOACL), EC 6.4.1.2
   Acetyl-CoA + Carboxybiotin-carboxyl-carrier protein => Holocarboxylase (biotin covalent bound to Lys residue of apoC) + Malonyl-CoA  (cytoplasm)
   Genes: CKV74_RS07655 and CKV74_RS09895

3. phosphotransacetylase (PTAr), EC 2.3.1.8
   Acetyl-CoA + hydrogenphosphate <=> Acetyl phosphate + Coenzyme A  (cytoplasm)
   Genes: CKV74_RS07300

4. acetate kinase (ACKr), EC 2.7.2.1
   Acetate + ATP <=> Acetyl phosphate + ADP  (cytoplasm)
   Genes: CKV74_RS07305

5. acylphosphatase (2) (ACYP_2), EC 3.6.1.7
   Acetyl phosphate + Water => Acetate + proton + hydrogenphosphate  (cytoplasm)
   Genes: CKV74_RS08280

6. 2-Oxogluterate synthase (AKGS), EC 1.2.4.2, 1.8.1.4, 2.3.1.61
   Carbon dioxide + Nicotinamide adenine dinucleotide - reduced + Succinyl-CoA => 2-Oxoglutarate + Coenzyme A + Nicotinamide adenine dinucleotide  (cytoplasm)
   Genes: CKV74_RS08675 or CKV74_RS08670

7. alcohol dehydrogenase (glycerol) (ALCD19), EC 1.1.1.1
   D-Glyceraldehyde + proton + Nicotinamide adenine dinucleotide - reduced <=> Glycerol + Nicotinamide adenine dinucleotide  (cytoplasm)
   Genes: CKV74_RS06260

8. alcohol dehydrogenase (butanol) (ALCD4), EC 1.1.1.-
   butanol + Nicotinamide adenine dinucleotide <=> Butanal + proton + Nicotinamide adenine dinucleotide - reduced  (cytoplasm)
   Genes: CKV74_RS00710 and unknown gene

9. Malic Enzyme (NADP) (ME2), EC 1.1.1.40
   L-malate + Nicotinamide adenine dinucleotide phosphate => Carbon dioxide + Nicotinamide adenine dinucleotide phosphate - reduced + Pyruvate  (cytoplasm)
   Genes: CKV74_RS09380

10. D-Lactate Dehydrogenase (LDH_D), EC 1.1.1.28
   D-lactate + Nicotinamide adenine dinucleotide <=> proton + Nicotinamide adenine dinucleotide - reduced + Pyruvate  (cytoplasm)
   Genes: CKV74_RS08810 or CKV74_RS05740

11. pyruvate formate lyase (PFL), EC 2.3.1.54
   Coenzyme A + Pyruvate => Acetyl-CoA + Formate  (cytoplasm)
   Genes: CKV74_RS05215 or CKV74_RS01530 or CKV74_RS01525

12. phosphoenolpyruvate carboxylase, reversible (PPCr), EC 4.1.1.31
   proton + Oxaloacetate + hydrogenphosphate <=> Carbon dioxide + Water + Phosphoenolpyruvate  (cytoplasm)
   Genes: CKV74_RS08415

13. D-Lactate dehydrogenase irreversible (D_LACD), EC 1.1.2.4, 1.1.2.5
   2 Ferricytochrome c + D-lactate => 2 Ferrocytochrome C + 2 proton + Pyruvate  (cytoplasm)
   Genes: CKV74_RS08810 or CKV74_RS05740

14. Hydroxyacylglutathione Hydrolase (GLYOX), EC 3.1.2.6
   Water + (R)-S-lactoylglutathionate(1-) => Reduced glutathione + proton + D-lactate  (cytoplasm)
   Genes: CKV74_RS09640

15. Lactoylglutathione Lyase (LGTHL), EC 4.4.1.5
   Reduced glutathione + methylglyoxal => (R)-S-lactoylglutathionate(1-)  (cytoplasm)
   Genes: CKV74_RS05265

16. D-lactate dehydrogenase (LDH_D2), EC 1.1.2.4
   D-lactate + Ubiquinone-8 => Pyruvate + Ubiquinol-8  (cytoplasm)
   Genes: CKV74_RS08810 or CKV74_RS05740